One subsystem of EMBL GEMs Weeksella virosa DSM 16922, a genome-scale metabolic model of Weeksella virosa DSM 16922: 7 reactions and 7 genes.
The model file names no subsystems; reactions are grouped by the subsystem or pathway that their identifiers have in BiGG, VMH, KEGG or MetaCyc, so a group may be only a fragment of its pathway.

1. Acetyl CoA C acyltransferase  decanoyl CoA, EC 2.3.1.16
   Acetyl-CoA + Decanoyl CoA <=> 3-Oxododecanoyl-CoA + CoA  (cytosol)
   Genes: WP_013597510.1

2. Acetyl CoA C acyltransferase  dodecanoyl CoA
   Acetyl-CoA + Dodecanoyl CoA n C120CoA <=> 3-Oxotetradecanoyl-CoA + CoA  (cytosol)
   Genes: WP_013597510.1

3. Acyl CoA dehydrogenase  2 methylbutnoyl CoA, EC 1.3.99.2
   O2 + 2 2-Methylbutanoyl-CoA => 2 H2O + 2 Trans-2-Methylbut-2-enoyl-CoA  (cytosol)
   Genes: WP_013597509.1 or WP_013597837.1

4. Acyl CoA dehydrogenase  decanoyl CoA, EC 1.1.1, 1.3.99.3
   NAD+ + Decanoyl CoA <=> Trans-Dec-2-enoyl-CoA + H+ + NADH  (cytosol)
   Genes: WP_013598865.1

5. Acyl CoA dehydrogenase  dodecanoyl CoA
   NAD+ + Dodecanoyl CoA n C120CoA <=> H+ + NADH + Trans Dodec 2 enoyl CoA  (cytosol)
   Genes: WP_013598865.1

6. 3 hydroxyacyl CoA dehydrogenase
   NAD+ + 3-Hydroxy-2-methylpropanoate => H+ + NADH + S Methylmalonate semialdehyde  (cytosol)
   Genes: WP_013597511.1

7. B-ketoacyl synthetase (n-C14:0), EC 2.3.1.41
   Acetyl-CoA + 17 H+ + 6 Malonyl-CoA + 12 NADPH => 6 CO2 + 7 CoA + 5 H2O + 12 NADP+ + Tetradecanoate (n-C14:0)  (cytosol)
   Genes: WP_013598170.1 and WP_013598869.1

Subsystem: Lipids